A KEGG organism pathway
Organism: Brachybacterium huguangmaarense (Prokaryotes > Bacteria > Actinomycetota > Brachybacterium)
Projected from a reference pathway through KEGG orthologs, so not all of it need apply to this organism.

Reactions:
* L-Tyrosine <=> 3-(4-Hydroxyphenyl)pyruvate. L-Tyrosine + 2-Oxoglutarate <=> 3-(4-Hydroxyphenyl)pyruvate + L-Glutamate (R00734, EC 2.6.1.1, 2.6.1.9). Catalysed by aspartate aminotransferase: BRM3_00835; histidinol-phosphate aminotransferase: BRM3_06280, BRM3_07940.
* Prephenate => 3-(4-Hydroxyphenyl)pyruvate. Prephenate + NAD+ <=> 3-(4-Hydroxyphenyl)pyruvate + CO2 + NADH + H+ (R01728, EC 1.3.1.12). Catalysed by prephenate dehydrogenase: BRM3_12370.

Name of this pathway: Novobiocin biosynthesis - Brachybacterium huguangmaarense
KEGG pathway bhq00401
Class: Metabolism > Biosynthesis of other secondary metabolites
